Ubiquinone biosynthesis in Beta vulgaris subsp. vulgaris

Class: Cofactor biosynthesis. Proteins placed by automatic annotation (unreviewed entries).

Member: 4-hydroxybenzoate polyprenyltransferase (EC 2.5.1.39). Genes: BVRB_7g165920 (A0A0J8C0V6)
  an all-trans-polyprenyl diphosphate + 4-hydroxybenzoate = a 4-hydroxy-3-(all-trans-polyprenyl)benzoate + diphosphate [RHEA:44504]
